Organism: Brachypteracias leptosomus. Proteins placed by automatic annotation (unreviewed entries).

Sub-pathway: L-serine from 3-phospho-D-glycerate
Step 1 of 3: phosphoglycerate dehydrogenase (EC 1.1.1.95). Genes: Phgdh (BRALEP_R12046, A0A7L2VG93)
  (2R)-3-phosphoglycerate + NAD(+) = 3-phosphooxypyruvate + NADH + H(+) [RHEA:12641]
Step 3 of 3: phosphoserine phosphatase (EC 3.1.3.3). Genes: Psph (BRALEP_R03146, A0A7L2VWR0)
  O-phospho-L-serine + H2O = L-serine + phosphate [RHEA:21208]
  O-phospho-D-serine + H2O = D-serine + phosphate [RHEA:24873]

Pathway: L-serine biosynthesis (amino-acid biosynthesis) in Brachypteracias leptosomus.
